Alpha-ribazole biosynthesis in Gordonia desulfuricans

Class: Nucleoside biosynthesis. Proteins placed by automatic annotation (unreviewed entries).

Sub-pathway: alpha-ribazole from 5,6-dimethylbenzimidazole
Step 1 of 2: nicotinate-nucleotide--dimethylbenzimidazole phosphoribosyltransferase (EC 2.4.2.21). Genes: cobT (GYA93_08650, A0A7K3LN15)
  5,6-dimethylbenzimidazole + nicotinate beta-D-ribonucleotide = alpha-ribazole 5'-phosphate + nicotinate + H(+) [RHEA:11196]
